# Xylene degradation - Plantibacter sp. PA-3-X8
KEGG pathway plap00622
Organism: Plantibacter sp. PA-3-X8 (Prokaryotes > Bacteria > Actinomycetota > Plantibacter)
The steps and any description are KEGG's general ones. This genome's genes are matched to them by orthology.
Only part of this genome's gene assignments is listed here.
Class: Metabolism > Xenobiotics biodegradation and metabolism

[Reactions]
- 4-Methylcatechol => 2-Hydroxy-5-methyl-cis,cis-muconic semialdehyde. 4-Methylcatechol + Oxygen <=> 2-Hydroxy-5-methyl-cis,cis-muconic semialdehyde (R05295, EC 1.13.11.2). Catalysed by catechol 2,3-dioxygenase: EAO79_06970.
- 2,3-Dihydroxytoluene => 2-Hydroxy-6-keto-2,4-heptadienoate. 2,3-Dihydroxytoluene + Oxygen <=> 2-Hydroxy-6-keto-2,4-heptadienoate (R04089, EC 1.13.11.2). Catalysed by catechol 2,3-dioxygenase: EAO79_06970.
